A KEGG organism pathway
Organism: Paludibacterium flexuosum (Prokaryotes > Bacteria > Betaproteobacteria > Paludibacterium)
Genes are placed on KEGG's reference pathway by orthology. The organism may not use every step.
Only part of this genome's gene assignments is listed here.

Genes
  rplK (THUN1379_18650): large subunit ribosomal protein L11 [K02867]
  rplN (THUN1379_18440): large subunit ribosomal protein L14 [K02874]
  rplO (THUN1379_18350): 50S ribosomal protein L15 [K02876]
  rplP (THUN1379_18470): large subunit ribosomal protein L16 [K02878]
  rplR (THUN1379_18380): large subunit ribosomal protein L18 [K02881]
  rplV (THUN1379_18490): 50S ribosomal protein L22 [K02890]
  rplW (THUN1379_18520): large subunit ribosomal protein L23 [K02892]
  rplX (THUN1379_18430): large subunit ribosomal protein L24 [K02895]
  rpmB (THUN1379_13930): large subunit ribosomal protein L28 [K02902]
  rplC (THUN1379_18540): large subunit ribosomal protein L3 [K02906]
  rpmE (THUN1379_01060): large subunit ribosomal protein L31 [K02909]
  rpmG (THUN1379_13920): large subunit ribosomal protein L33 [K02913]
  rplI (THUN1379_29650): large subunit ribosomal protein L9 [K02939]
  rpsA (THUN1379_13170): small subunit ribosomal protein S1 [K02945]
  rpsL (THUN1379_18590): small subunit ribosomal protein S12 [K02950]
  rpsN (THUN1379_18410): small subunit ribosomal protein S14 [K02954]
  rpsS (THUN1379_18500): small subunit ribosomal protein S19 [K02965]
  rpsB (THUN1379_05060): small subunit ribosomal protein S2 [K02967]
  rpsF (THUN1379_29620): small subunit ribosomal protein S6 [K02990]
  rpsG (THUN1379_18580): small subunit ribosomal protein S7 [K02992]
  rpsH (THUN1379_18400): small subunit ribosomal protein S8 [K02994]
  rpsI (THUN1379_16060): small subunit ribosomal protein S9 [K02996]

This pathway is Ribosome - Paludibacterium flexuosum.
KEGG pathway pflx03010
Class: Genetic Information Processing > Translation
